Cytoskeleton organisation > microtubular network > microtubule Tubulin heterodimer formation > Augmin gamma-Tubulin Ring Complex recruiting complex > component AUG4
Brassica napus, MapMan bin assignment (PLAZA 5.0)

Identifier: 20.1.2.2.4
Parent bin: Cytoskeleton organisation > microtubular network > microtubule Tubulin heterodimer formation > Augmin gamma-Tubulin Ring Complex recruiting complex

Genes assigned to this bin (3):
- A05p19990
- A06p02920
- C06p05960
